Fusobacterium nucleatum KCOM2205

Carbohydrate-active enzymes of this genome, by CAZy family (locus or protein name [GenBank protein]).
Taxonomy ID: 851
Lineage: cellular organisms; Bacteria; Fusobacteriati; Fusobacteriota; Fusobacteriia; Fusobacteriales; Fusobacteriaceae; Fusobacterium
Glycoside Hydrolases (GH) in 5 proteins; GlycosylTransferases (GT) in 28 proteins; Carbohydrate Esterases (CE) in 5 proteins; Carbohydrate-Binding Modules (CBM) in 3 proteins

GH73 (1): LDK20_01355 [WYA43997.1]
GH77 (1): LDK20_06425 (MalQ) [WYA43145.1]
GH191 (1): LDK20_04115 [WYA44507.1]
GT2 (5): LDK20_01555 [WYA44036.1]; LDK20_00970 [WYA43920.1]; LDK20_03840 [WYA44456.1]; LDK20_00960 (fragment) [WYA43919.1]; LDK20_07440 [WYA43339.1]
GT4 (4): LDK20_04130 (PelF) [WYA44510.1]; LDK20_00905 [WYA43909.1]; LDK20_00470 (fragment) [WYA44669.1]; LDK20_03830 [WYA44454.1]
GT4+CE4 (1): LDK20_04090 [WYA44502.1]
GT5 (1): LDK20_06400 [WYA43140.1]
GT9 (6): LDK20_07015 [WYA43259.1]; LDK20_03820 [WYA44452.1]; LDK20_07450 [WYA43341.1]; LDK20_00935 [WYA43915.1]; LDK20_07460 [WYA43343.1]; LDK20_07445 [WYA43340.1]
GT19 (1): LDK20_05240 (LpxB) [WYA42914.1]
GT28 (1): LDK20_03045 (MurG) [WYA44307.1]
GT30 (1): LDK20_01265 (TrmB) [WYA43979.1]
GT32 (1): LDK20_03850 [WYA44458.1]
GT35 (1): LDK20_06420 [WYA43144.1]
GT51 (2): LDK20_07365 [WYA43325.1]; LDK20_05170 (PbpC) [WYA42900.1]
GT104 (1): LDK20_05785 (EarP) [WYA43020.1]
GT119 (2): LDK20_07150 (RodA) [WYA43284.1]; LDK20_00150 [WYA43774.1]
GTnc (1): LDK20_00915 [WYA43911.1]
CE4 (2): LDK20_03835 [WYA44455.1]; LDK20_03845 [WYA44457.1]
CE9 (1): LDK20_07835 (NagA) [WYA43415.1]
CE11 (1): LDK20_05220 (LpxC) [WYA42910.1]
CBM48+GH13 (2): LDK20_06415 (GlgB) [WYA43143.1]; LDK20_06155 [WYA43093.1]
CBM50+CBM50 (1): LDK20_08285 [WYA43501.1]